# Redox homeostasis > thiol-based redox regulation > methionine sulfoxide reductase activities > methionine S-enantiomer sulfoxide reductase (MsrA)

Organism: Punica granatum
Source: MapMan bin assignment (PLAZA 5.0)

Genes assigned to this bin (3):
- PGR042G1334
- PGR083G1008
- PGR119G1393

Identifier: 10.4.4.1
Parent bin: Redox homeostasis > thiol-based redox regulation > methionine sulfoxide reductase activities
